Pathway: Tyrosine metabolism - Pseudomonas syringae pv. tomato DC3000
KEGG pathway pst00350
Organism: Pseudomonas syringae pv. tomato DC3000 (Prokaryotes > Bacteria > other Gammaproteobacteria > Pseudomonas)
The steps and any description are KEGG's general ones. This genome's genes are matched to them by orthology.
Class: Metabolism > Amino acid metabolism

Tyrosine degradation, tyrosine => homogentisate (module M00044, complete in this genome)
(1) L-Tyrosine <=> 3-(4-Hydroxyphenyl)pyruvate. L-Tyrosine + 2-Oxoglutarate <=> 3-(4-Hydroxyphenyl)pyruvate + L-Glutamate (R00734, EC 2.6.1.1, 2.6.1.57, 2.6.1.9). Catalysed by aspartate aminotransferase: aspB (PSPTO_2925); histidinol-phosphate aminotransferase: hisC (PSPTO_4437); aromatic-amino-acid transaminase: aspC (PSPTO_2163), tyrB (PSPTO_5339).
(2) 3-(4-Hydroxyphenyl)pyruvate => Homogentisate. 3-(4-Hydroxyphenyl)pyruvate + Oxygen <=> Homogentisate + CO2 (R02521, EC 1.13.11.27). Catalysed by 4-hydroxyphenylpyruvate dioxygenase: hppD (PSPTO_3553).
(3) Homogentisate => 4-Maleylacetoacetate. Homogentisate + Oxygen <=> 4-Maleylacetoacetate (R02519, EC 1.13.11.5). Catalysed by homogentisate 1,2-dioxygenase: hmgA (PSPTO_3551).
(4) 4-Maleylacetoacetate <=> 4-Fumarylacetoacetate (R03181, EC 5.2.1.2). Catalysed by maleylacetoacetate isomerase: maiA (PSPTO_3554).
(5) 4-Fumarylacetoacetate => Acetoacetate + Fumarate. Acetoacetate + Fumarate <=> 4-Fumarylacetoacetate + H2O (R01364, EC 3.7.1.2). Catalysed by fumarylacetoacetase: fahA (PSPTO_3550).

Further reactions
Tyramine => 4-Hydroxyphenylacetaldehyde. Tyramine + H2O + Oxygen <=> 4-Hydroxyphenylacetaldehyde + Ammonia + Hydrogen peroxide (R02382, EC 1.4.3.4). Catalysed by monoamine oxidase: PSPTO_5074, PSPTO_3007.
Succinate semialdehyde => Succinate. Succinate semialdehyde + NAD+ + H2O <=> Succinate + NADH + H+ (R00713, EC 1.2.1.16). Catalysed by succinate-semialdehyde dehydrogenase / glutarate-semialdehyde dehydrogenase: gabD-1 (PSPTO_0257), gabD-3 (PSPTO_2680), gabD-2 (PSPTO_0300).
Succinate semialdehyde => Succinate. Succinate semialdehyde + NADP+ + H2O <=> Succinate + NADPH + H+ (R00714, EC 1.2.1.16, 1.2.1.79). Catalysed by succinate-semialdehyde dehydrogenase / glutarate-semialdehyde dehydrogenase: gabD-1, gabD-3, gabD-2.
Dopamine => 3,4-Dihydroxyphenylacetaldehyde. Dopamine + H2O + Oxygen <=> 3,4-Dihydroxyphenylacetaldehyde + Ammonia + Hydrogen peroxide (R04300, EC 1.4.3.4). Catalysed by monoamine oxidase: PSPTO_5074, PSPTO_3007.
3-Methoxytyramine => 3-Methoxy-4-hydroxyphenylacetaldehyde. 3-Methoxytyramine + H2O + Oxygen <=> 3-Methoxy-4-hydroxyphenylacetaldehyde + Hydrogen peroxide + Ammonia (R04890, EC 1.4.3.4). Catalysed by monoamine oxidase: PSPTO_5074, PSPTO_3007.
L-Noradrenaline => 3,4-Dihydroxymandelaldehyde. L-Noradrenaline + H2O + Oxygen <=> 3,4-Dihydroxymandelaldehyde + Ammonia + Hydrogen peroxide (R02532, EC 1.4.3.4). Catalysed by monoamine oxidase: PSPTO_5074, PSPTO_3007.
L-Normetanephrine => 3-Methoxy-4-hydroxyphenylglycolaldehyde. L-Normetanephrine + H2O + Oxygen <=> 3-Methoxy-4-hydroxyphenylglycolaldehyde + Ammonia + Hydrogen peroxide (R04893, EC 1.4.3.4). Catalysed by monoamine oxidase: PSPTO_5074, PSPTO_3007.
L-Adrenaline => 3,4-Dihydroxymandelaldehyde. L-Adrenaline + H2O + Oxygen <=> 3,4-Dihydroxymandelaldehyde + Methylamine + Hydrogen peroxide (R02919, EC 1.4.3.4). Catalysed by monoamine oxidase: PSPTO_5074, PSPTO_3007.
L-Metanephrine => 3-Methoxy-4-hydroxyphenylglycolaldehyde. L-Metanephrine + H2O + Oxygen <=> 3-Methoxy-4-hydroxyphenylglycolaldehyde + Hydrogen peroxide + Methylamine (R04894, EC 1.4.3.4). Catalysed by monoamine oxidase: PSPTO_5074, PSPTO_3007.
3,4-Dihydroxyphenylethyleneglycol <=> 3,4-Dihydroxymandelaldehyde. 3,4-Dihydroxyphenylethyleneglycol + NAD+ <=> 3,4-Dihydroxymandelaldehyde + NADH + H+ (R04880, EC 1.1.1.1). Catalysed by S-(hydroxymethyl)glutathione dehydrogenase / alcohol dehydrogenase: adhC (PSPTO_1558); alcohol dehydrogenase: adhB (PSPTO_4285).

Modules complete in this genome
Tyrosine degradation, tyrosine => homogentisate (M00044)
